Organism: Tsukamurella asaccharolytica. Proteins placed by automatic annotation (unreviewed entries).

Sub-pathway: ppGpp from GTP
Step 1 of 2: GTP diphosphokinase (EC 2.7.6.5). Genes: FK529_07945 (A0A5C5RD42)
  GTP + ATP = guanosine 3'-diphosphate 5'-triphosphate + AMP [RHEA:22088]

Pathway: ppGpp biosynthesis (purine metabolism) in Tsukamurella asaccharolytica.
